One subsystem of model_VN_M9_vio-o2 (27410/group-assignment-2021-group_1_vibrio_natriegens_2021), a genome-scale metabolic model of Vibrio natriegens NBRC 15636 = ATCC 14048 = DSM 759: 5 reactions and 6 genes.
The model file names no subsystems; reactions are grouped by the subsystem or pathway that their identifiers have in BiGG, VMH, KEGG or MetaCyc, so a group may be only a fragment of its pathway.

1. Betaine-aldehyde dehydrogenase, EC 1.2.1.8
   Betaine aldehyde + H2O + NAD+ → Glycine betaine + 2 H+ + NADH  (cytosol)
   Genes: WP_020333793.1 or WP_020335441.1

2. Betaine-homocysteine S-methyltransferase, EC 2.1.1.5
   Glycine betaine + L-Homocysteine → L-Methionine + N,N-Dimethylglycine  (cytosol)

3. DMGDH
   FAD + H2O + N,N-Dimethylglycine ⇌ FADH2 + Formaldehyde + Sarcosine  (cytosol)

4. Glycine-cleavage complex, EC 1.4.4.2
   Glycine + H+ + Lipoylprotein → CO2 + S Aminomethyldihydrolipoylprotein  (cytosol)
   Genes: WP_020336079.1

5. 2-Oxobutanoate dehydrogenase, cytosolic
   2-Oxobutanoate + CoA + NAD+ → CO2 + NADH + Propanoyl-CoA  (cytosol)
   Genes: WP_014234327.1 and WP_020334965.1 and WP_020334966.1

Genes: WP_020333793.1, WP_020335441.1, WP_020336079.1, WP_014234327.1, WP_020334965.1, WP_020334966.1

Subsystem: Glycine, serine and threonine metabolism